Clusters of the STRING functional association network
Organism: Cricetulus griseus

Mixed, incl. Prenylation, and Establishment of protein localization to endoplasmic reticulum membrane: Gdi2, Rab3gap2, Rabggtb, I79_003347, Rab18, Chml, Rab26, Rabggta, Rab19, H671_4g11467, I79_019679, Rab6a, Gdi1, Rab34, I79_023474, I79_025127
Establishment of protein localization to endoplasmic reticulum membrane, and Rab GDI protein: Rab3gap2, I79_003347, Rab18, Gdi1, Rab34
Rab-protein geranylgeranyltransferase complex, and Protein prenyltransferase activity: Rabggtb, Chml, Rabggta, H671_4g11467, I79_019679, I79_023474, I79_025127
Mixed, incl. COPII-coated vesicle cargo loading, and Mss4: Rab1a, I79_008149, I79_013748, Rab1b, I79_020027, CgPICR_008620, I79_024878
Mixed, incl. VxPx cargo-targeting to cilium, and Rab-binding domain FIP-RBD: Rbsn, I79_001050, I79_001358, Cracr2a, Exoc2, Exoc8, Rab4a, Rab10, Slc2a4, Ehd4, Rab11fip1, Vps45, Exoc3l4, Tnfaip2, H671_1g1639, Rab11fip2, I79_006976, Rab11fip3, I79_007996, I79_009155, I79_009618, Exoc4, I79_009921, I79_011784, I79_012066, I79_012239, Tbc1d4, Rab4b, I79_012649, Exoc6b, Myo5b, Garem1, Tbc1d16, Exoc7, Rab14, Rab11fip5, Rab3ip, I79_016515, I79_016786, Rab11a, Ehd3, Rab11b, Ehd1, I79_021201, Rab3il1, Exoc1, I79_022983, Rabl2b, Asap2, I79_023892, Exoc3, Asap1, I79_025031, I79_025924
VxPx cargo-targeting to cilium, and Rab-binding domain FIP-RBD: Rbsn, I79_001050, I79_001358, Cracr2a, Exoc2, Exoc8, Ehd4, Rab11fip1, Vps45, Exoc3l4, Tnfaip2, H671_1g1639, Rab11fip2, I79_006976, Rab11fip3, I79_007996, I79_009155, I79_009618, Exoc4, I79_009921, I79_011784, I79_012066, I79_012649, Exoc6b, Myo5b, Garem1, Exoc7, Rab11fip5, Rab3ip, I79_016515, I79_016786, Rab11a, Ehd3, Rab11b, Ehd1, I79_021201, Rab3il1, Exoc1, I79_022983, Rabl2b, Asap2, Exoc3, Asap1, I79_025924
Exocyst, and Arf-GAP with SH3 domain, ANK repeat and PH domain-containing protein: I79_001050, I79_001358, Cracr2a, Exoc2, Exoc8, Exoc3l4, Tnfaip2, H671_1g1639, I79_006976, Rab11fip3, I79_007996, I79_009618, Exoc4, I79_009921, I79_011784, I79_012066, I79_012649, Exoc6b, Garem1, Exoc7, Rab3ip, I79_016515, I79_021201, Rab3il1, Exoc1, I79_022983, Rabl2b, Asap2, Exoc3, Asap1, I79_025924
Exocyst, and GDP/GTP exchange factor Sec2p: I79_001050, Exoc2, Exoc8, Exoc3l4, Tnfaip2, H671_1g1639, I79_006976, Rab11fip3, I79_009618, Exoc4, I79_009921, I79_012649, Exoc6b, Garem1, Exoc7, Rab3ip, I79_016515, I79_021201, Rab3il1, Exoc1, I79_022983, Rabl2b, Exoc3
Exocyst: Exoc2, Exoc8, Exoc3l4, Tnfaip2, I79_006976, Exoc4, I79_009921, I79_012649, Exoc6b, Garem1, Exoc7, I79_016515, I79_021201, Exoc1, I79_022983, Exoc3
Exocyst: Exoc2, Exoc8, I79_006976, Exoc4, I79_009921, Exoc6b, Exoc7, I79_016515, I79_021201, Exoc1, Exoc3
Exocyst: Exoc2, Exoc4, Exoc7, I79_021201, Exoc1, Exoc3
GDP/GTP exchange factor Sec2p, and Golgi vesicle fusion to target membrane: H671_1g1639, Rab11fip3, I79_009618, Rab3ip, Rab3il1
Arf-GAP with SH3 domain, ANK repeat and PH domain-containing protein: I79_011784, I79_012066, Asap2, Asap1, I79_025924
Mixed, incl. Domain of unknown function DUF5600, and Rab11-family interacting protein class I: Rbsn, Ehd4, Rab11fip1, Vps45, Rab11fip2, Myo5b, Rab11fip5, Rab11a, Ehd3, Rab11b, Ehd1
Rab11-family interacting protein class I, and Postsynaptic recycling endosome: Rab11fip1, Rab11fip2, Myo5b, Rab11fip5, Rab11a, Rab11b
Domain of unknown function DUF5600, and Sec1-like, domain 1: Rbsn, Ehd4, Vps45, Ehd3, Ehd1
Mixed, incl. Negative regulation of vesicle fusion, and Phagosome maturation involved in apoptotic cell clearance: Rab10, Slc2a4, I79_012239, Tbc1d4, Rab14, I79_025031
Regulation of ARF protein signal transduction, and Mitotic cleavage furrow ingression: I79_001634, Cyth3, Cyth1, I79_009991, I79_010135, Arhgap21, I79_018082, I79_019261, Cyth2, Arfip2, Cyth4, Arfgef1, Arf6
Regulation of ARF protein signal transduction, and Mitotic cleavage furrow ingression: Cyth3, Cyth1, I79_010135, I79_018082, Cyth2, Arfgef1, Arf6
Mixed, incl. Endoplasmic reticulum vesicle transporter , and Mitochondrial RNA modification: I79_002247, Leng1, QTRT2, Gtpbp3, Qtrt1, Crebrf, Cdk5rap1, Ergic3, Mto1, I79_012220, Trit1, I79_012693, Thumpd2, I79_022383, Trmu, I79_022385, Gtpbp6, Ergic2
Cargo concentration in the ER, and Trafficking of GluR2-containing AMPA receptors: I79_000063, Grip2, I79_000326, Tspan7, I79_001865, Sec24c, Preb, I79_002666, Ddhd2, Lman2l, Sar1b, Sec24a, Sar1a, Cnih1, I79_006445, I79_007234, I79_009477, Gria1, Sec23a, I79_010315, I79_011250, I79_012009, I79_012261, I79_012750, I79_014598, I79_014910, Spz1, I79_015807, Sec31b, I79_017023, Cnih3, Cnih2, I79_018300, Pick1, I79_019098, Sec16a, I79_019530, I79_019534, Mcfd2, I79_020769, Lman1l, Sec24d, I79_024610
Endoplasmic reticulum exit site, and Legume-like lectin: I79_000063, I79_001865, Sec24c, Preb, Ddhd2, Lman2l, Sar1b, Sec24a, Sar1a, I79_007234, Sec23a, I79_011250, I79_012009, I79_014598, I79_014910, Spz1, I79_015807, Sec31b, I79_018300, I79_019098, Sec16a, I79_019530, I79_019534, Mcfd2, I79_020769, Lman1l, Sec24d, I79_024610
Endoplasmic reticulum exit site, and Legume-like lectin: I79_001865, Sec24c, Preb, Ddhd2, Lman2l, Sar1b, Sec24a, Sar1a, I79_007234, Sec23a, I79_012009, I79_014598, I79_015807, Sec31b, I79_018300, I79_019098, Sec16a, Mcfd2, I79_020769, Lman1l, Sec24d, I79_024610
COPII-coated vesicle cargo loading, and Legume-like lectin: I79_001865, Sec24c, Lman2l, Sec24a, I79_007234, Sec23a, I79_014598, I79_015807, Sec31b, Sec16a, Mcfd2, I79_020769, Lman1l, Sec24d, I79_024610
Sec23/Sec24 trunk domain, and Sec23-binding domain of Sec16: I79_001865, Sec24c, Sec24a, I79_007234, Sec23a, Sec31b, Sec16a, I79_020769, Sec24d, I79_024610
Sec23/Sec24 zinc finger, and Sec16, central conserved domain: Sec24a, I79_007234, Sec23a, Sec31b, Sec24d
Mixed, incl. Mitochondrial RNA modification, and tRNA-5-taurinomethyluridine 2-sulfurtransferase: Gtpbp3, Crebrf, Cdk5rap1, Ergic3, Mto1, I79_012220, Trit1, I79_022383, Trmu, I79_022385, Gtpbp6, Ergic2
Endoplasmic reticulum vesicle transporter, and tRNA-5-taurinomethyluridine 2-sulfurtransferase: Gtpbp3, Ergic3, Mto1, I79_022383, Trmu, Ergic2
FAM177 family, and Vesicle cargo loading: I79_000063, I79_014910, Spz1, I79_019530, I79_019534
Trafficking of GluR2-containing AMPA receptors, and Cornichon: Grip2, I79_000326, Tspan7, I79_002666, Cnih1, I79_006445, I79_009477, Gria1, I79_010315, I79_012261, I79_012750, I79_017023, Cnih3, Cnih2, Pick1
Activation of AMPA receptors: I79_006445, Gria1, I79_010315, I79_012750, Cnih2
Glutamate receptor-interacting protein 1/2, and Postsynaptic early endosome: Grip2, I79_000326, Tspan7, I79_002666, I79_012261, Pick1
Clathrin coat, and Presynaptic endocytosis: Itsn1, I79_000980, Bin3, Amph, Eps15, Reps1, Itsn2, Dnm3, I79_003271, Ap4e1, I79_003492, Snx33, Cav3, I79_003918, Fcho1, Eps15l1, I79_005867, Cav2, Cav1, Ston2, Gak, Snx9, I79_009488, I79_010570, Cltc, Clhc1, Bin1, Sgip1, Tbrg4, Ap4b1, Snx18, I79_015142, Enthd1, I79_015746, Picalm, I79_015974, I79_015975, Dnajc6, Bmp2k, I79_017375, Ap2m1, Ap2a2, Ap5m1, Necap1, I79_018697, Ap4m1, Ap2s1, Ap2a1, Ap2b1, I79_019998, Dnm1, Uck1, I79_021154, Hip1r, I79_021202, Clta, Yipf6, Bin2, Necap2
Clathrin coat, and Clathrin-dependent endocytosis: Itsn1, I79_000980, Eps15, Reps1, Itsn2, Ap4e1, I79_003492, I79_003918, Fcho1, Eps15l1, Ston2, Gak, I79_010570, Cltc, Clhc1, Sgip1, Tbrg4, Ap4b1, I79_015142, Enthd1, I79_015746, Picalm, I79_015974, I79_015975, Dnajc6, Bmp2k, I79_017375, Ap2m1, Ap2a2, Ap5m1, Necap1, I79_018697, Ap4m1, Ap2s1, Ap2a1, Ap2b1, I79_019998, I79_021154, Hip1r, I79_021202, Clta, Yipf6, Necap2
Clathrin vesicle coat, and Eps15 homology domain: Itsn1, I79_000980, Eps15, Reps1, Itsn2, Fcho1, Eps15l1, Ston2, I79_010570, Sgip1, I79_015142, Enthd1, I79_015746, Picalm, Bmp2k, I79_017375, Ap2m1, Ap2a2, Necap1, Ap2s1, Ap2a1, Ap2b1, Necap2
Mixed, incl. AP-2 adaptor complex, and Eps15 homology domain: Itsn1, Eps15, Itsn2, Fcho1, Eps15l1, Ston2, I79_010570, Sgip1, I79_015142, Enthd1, Picalm, Ap2m1, Ap2a2, Necap1, Ap2s1, Ap2a1, Ap2b1, Necap2
AP-2 adaptor complex, and Clathrin-dependent synaptic vesicle endocytosis: Itsn1, Eps15, Itsn2, Fcho1, Eps15l1, Ston2, Picalm, Ap2m1, Ap2a2, Ap2s1, Ap2a1, Ap2b1, Necap2
Mixed, incl. Clathrin-dependent synaptic vesicle endocytosis, and Stonin homology: Itsn1, Eps15, Itsn2, Fcho1, Eps15l1, Ston2
AP-2 adaptor complex: Ap2m1, Ap2a2, Ap2s1, Ap2a1, Ap2b1
Mixed, incl. AP-4 adaptor complex, and Clathrin coat disassembly: Ap4e1, I79_003492, I79_003918, Gak, Cltc, Clhc1, Ap4b1, I79_015974, I79_015975, Dnajc6, I79_018697, Ap4m1, I79_019998, I79_021154, Hip1r, Clta, Yipf6
